One subsystem of Gut microbiome atlas model msp_0293, a genome-scale metabolic model of unclassified Bacteroides (metagenomic species pangenome msp_0293): 15 reactions.
The model file names no subsystems; reactions are grouped by the subsystem or pathway that their identifiers have in BiGG, VMH, KEGG or MetaCyc, so a group may be only a fragment of its pathway.

1. beta-D-Glucoside glucohydrolase, EC 3.2.1.21
   H2O + CELB => 2 beta-D-Glucose  (cytosol)

2. 1,4-beta-D-Glucan glucohydrolase, EC 3.2.1.74, 3.2.1.21
   H2O + CELB => 2 D-Glucose  (cytosol)

3. Amylomaltase (maltotriose), EC 2.4.1.25
   Maltose + Amylotriose <=> D-Glucose + Maltotetraose  (cytosol)

4. Amylomaltase (maltotetraose), EC 2.4.1.25
   Maltose + Maltotetraose <=> D-Glucose + Maltopentaose  (cytosol)

5. Amylomaltase (maltopentaose), EC 2.4.1.25
   Maltose + Maltopentaose <=> D-Glucose + Maltohexaose  (cytosol)

6. UDP-D-glucuronate carboxy-lyase, EC 4.1.1.35
   H+ + UDPglucuronate <=> CO2 + UDP-xylose  (cytosol)

7. beta-D-Glucose 1-phosphate 1,6-phosphomutase, EC 5.4.2.6
   beta-D-Glucose 1-phosphate <=> beta-D-Glucose 6-phosphate  (cytosol)

8. Sucrose 6-phosphate fructohydrolase, EC 3.2.1.26
   H2O + 6-Phosphosucrose => D-glucose-6-phosphate + D-Fructose  (cytosol)

9. Dextrin 6-alpha-D-glucanohydrolase, EC 3.2.1.33
   H2O + Starch => D-Glucose + Amylose  (cytosol)

10. 1,4-alpha-D-Glucan:orthophosphate alpha-D-glucosyltransferase, EC 2.4.1.1
   Phosphate + H+ + Starch <=> Glucose-1-phosphate + Amylose  (cytosol)

11. ATP:alpha-D-glucose-1-phosphate adenyltransferase, EC 2.7.7.27
   ATP + Glucose-1-phosphate <=> PPi + ADPglucose  (cytosol)

12. Cyclomaltodextrin dextrin-hydrolase (decyclizing), EC 3.2.1.54
   H2O + Cyclomaltodextrin => Maltodextrin  (cytosol)

13. D-Glucoside glucohydrolase, EC 3.2.1.21
   H2O + D-Glucoside => D-Glucose + ROH  (cytosol)

14. 1,4-alpha-D-Glucan maltohydrolase, EC 3.2.1.2
   Starch => 4 D-Glucose + Maltose  (cytosol)

15. alpha-D-Glucoside glucohydrolase, EC 3.2.1.20
   H2O + Maltose => 2 D-Glucose  (cytosol)

Subsystem: Starch and sucrose metabolism